# Tp57577_TGAC_v2_gene36643 targets

Organism: Trifolium pratense
Source: PlantRegMap
Method: promoter scan with the factor's binding motif, no further support

Genes with the motif in their promoter (348):
Tp57577_TGAC_v2_gene8853, Tp57577_TGAC_v2_gene21876, Tp57577_TGAC_v2_gene13144, Tp57577_TGAC_v2_gene39486, Tp57577_TGAC_v2_gene26613, Tp57577_TGAC_v2_gene14913, Tp57577_TGAC_v2_gene30192, Tp57577_TGAC_v2_gene33466, Tp57577_TGAC_v2_gene12114, Tp57577_TGAC_v2_gene32710, Tp57577_TGAC_v2_gene34520, Tp57577_TGAC_v2_gene59, Tp57577_TGAC_v2_gene8980, Tp57577_TGAC_v2_gene20846, Tp57577_TGAC_v2_gene11526, Tp57577_TGAC_v2_gene36244, Tp57577_TGAC_v2_gene17113, Tp57577_TGAC_v2_gene15906, Tp57577_TGAC_v2_gene12296, Tp57577_TGAC_v2_gene16946, Tp57577_TGAC_v2_gene25045, Tp57577_TGAC_v2_gene33451, Tp57577_TGAC_v2_gene18254, Tp57577_TGAC_v2_gene18509, Tp57577_TGAC_v2_gene25277,
Tp57577_TGAC_v2_gene9738, Tp57577_TGAC_v2_gene28946, Tp57577_TGAC_v2_gene14266, Tp57577_TGAC_v2_gene35235, Tp57577_TGAC_v2_gene34360, Tp57577_TGAC_v2_gene19317, Tp57577_TGAC_v2_gene22518, Tp57577_TGAC_v2_gene5637, Tp57577_TGAC_v2_gene9821, Tp57577_TGAC_v2_gene30990, Tp57577_TGAC_v2_gene15273, Tp57577_TGAC_v2_gene28286, Tp57577_TGAC_v2_gene33476, Tp57577_TGAC_v2_gene15181, Tp57577_TGAC_v2_gene4018, Tp57577_TGAC_v2_gene613, Tp57577_TGAC_v2_gene15430, Tp57577_TGAC_v2_gene934, Tp57577_TGAC_v2_gene24455, Tp57577_TGAC_v2_gene28361, Tp57577_TGAC_v2_gene27089, Tp57577_TGAC_v2_gene32325, Tp57577_TGAC_v2_gene28021, Tp57577_TGAC_v2_gene25588, Tp57577_TGAC_v2_gene22946,
Tp57577_TGAC_v2_gene163, Tp57577_TGAC_v2_gene16536, Tp57577_TGAC_v2_gene6450, Tp57577_TGAC_v2_gene367, Tp57577_TGAC_v2_gene11701, Tp57577_TGAC_v2_gene16893, Tp57577_TGAC_v2_gene5644, Tp57577_TGAC_v2_gene40770, Tp57577_TGAC_v2_gene33783, Tp57577_TGAC_v2_gene30822, Tp57577_TGAC_v2_gene8542, Tp57577_TGAC_v2_gene13258, Tp57577_TGAC_v2_gene28904, Tp57577_TGAC_v2_gene3455, Tp57577_TGAC_v2_gene19723, Tp57577_TGAC_v2_gene31648, Tp57577_TGAC_v2_gene40384, Tp57577_TGAC_v2_gene33649, Tp57577_TGAC_v2_gene9795, Tp57577_TGAC_v2_gene5356, Tp57577_TGAC_v2_gene35283, Tp57577_TGAC_v2_gene5622, Tp57577_TGAC_v2_gene26199, Tp57577_TGAC_v2_gene7536, Tp57577_TGAC_v2_gene29522,
Tp57577_TGAC_v2_gene7533, Tp57577_TGAC_v2_gene6362, Tp57577_TGAC_v2_gene38944, Tp57577_TGAC_v2_gene24306, Tp57577_TGAC_v2_gene33878, Tp57577_TGAC_v2_gene4560, Tp57577_TGAC_v2_gene37647, Tp57577_TGAC_v2_gene26362, Tp57577_TGAC_v2_gene21237, Tp57577_TGAC_v2_gene38574, Tp57577_TGAC_v2_gene19972, Tp57577_TGAC_v2_gene39531, Tp57577_TGAC_v2_gene31906, Tp57577_TGAC_v2_gene1547, Tp57577_TGAC_v2_gene9196, Tp57577_TGAC_v2_gene18585, Tp57577_TGAC_v2_gene34159, Tp57577_TGAC_v2_gene232, Tp57577_TGAC_v2_gene30549, Tp57577_TGAC_v2_gene36016, Tp57577_TGAC_v2_gene20723, Tp57577_TGAC_v2_gene21824, Tp57577_TGAC_v2_gene14207, Tp57577_TGAC_v2_gene19214, Tp57577_TGAC_v2_gene15873,
Tp57577_TGAC_v2_gene24390, Tp57577_TGAC_v2_gene2606, Tp57577_TGAC_v2_gene30813, Tp57577_TGAC_v2_gene289, Tp57577_TGAC_v2_gene40832, Tp57577_TGAC_v2_gene27427, Tp57577_TGAC_v2_gene3123, Tp57577_TGAC_v2_gene22156, Tp57577_TGAC_v2_gene17742, Tp57577_TGAC_v2_gene15680, Tp57577_TGAC_v2_gene19830, Tp57577_TGAC_v2_gene25667, Tp57577_TGAC_v2_gene31919, Tp57577_TGAC_v2_gene1098, Tp57577_TGAC_v2_gene33893, Tp57577_TGAC_v2_gene21206, Tp57577_TGAC_v2_gene396, Tp57577_TGAC_v2_gene28140, Tp57577_TGAC_v2_gene16219, Tp57577_TGAC_v2_gene36840, Tp57577_TGAC_v2_gene17364, Tp57577_TGAC_v2_gene16070, Tp57577_TGAC_v2_gene34502, Tp57577_TGAC_v2_gene235, Tp57577_TGAC_v2_gene420,
Tp57577_TGAC_v2_gene19709, Tp57577_TGAC_v2_gene34767, Tp57577_TGAC_v2_gene16050, Tp57577_TGAC_v2_gene34996, Tp57577_TGAC_v2_gene22199, Tp57577_TGAC_v2_gene29082, Tp57577_TGAC_v2_gene28651, Tp57577_TGAC_v2_gene40480, Tp57577_TGAC_v2_gene23837, Tp57577_TGAC_v2_gene38737, Tp57577_TGAC_v2_gene2085, Tp57577_TGAC_v2_gene33665, Tp57577_TGAC_v2_gene32353, Tp57577_TGAC_v2_gene22836, Tp57577_TGAC_v2_gene28251, Tp57577_TGAC_v2_gene27233, Tp57577_TGAC_v2_gene16652, Tp57577_TGAC_v2_gene13048, Tp57577_TGAC_v2_gene29393, Tp57577_TGAC_v2_gene35568, Tp57577_TGAC_v2_gene11851, Tp57577_TGAC_v2_gene39380, Tp57577_TGAC_v2_gene11396, Tp57577_TGAC_v2_gene33390, Tp57577_TGAC_v2_gene9673,
Tp57577_TGAC_v2_gene23785, Tp57577_TGAC_v2_gene17695, Tp57577_TGAC_v2_gene29494, Tp57577_TGAC_v2_gene30263, Tp57577_TGAC_v2_gene32131, Tp57577_TGAC_v2_gene22901, Tp57577_TGAC_v2_gene16739, Tp57577_TGAC_v2_gene19732, Tp57577_TGAC_v2_gene724, Tp57577_TGAC_v2_gene35805, Tp57577_TGAC_v2_gene10346, Tp57577_TGAC_v2_gene23876, Tp57577_TGAC_v2_gene33776, Tp57577_TGAC_v2_gene5197, Tp57577_TGAC_v2_gene32356, Tp57577_TGAC_v2_gene2087, Tp57577_TGAC_v2_gene34618, Tp57577_TGAC_v2_gene10788, Tp57577_TGAC_v2_gene29108, Tp57577_TGAC_v2_gene17909, Tp57577_TGAC_v2_gene4051, Tp57577_TGAC_v2_gene31825, Tp57577_TGAC_v2_gene22242, Tp57577_TGAC_v2_gene21655, Tp57577_TGAC_v2_gene40513,
Tp57577_TGAC_v2_gene30352, Tp57577_TGAC_v2_gene16508, Tp57577_TGAC_v2_gene6885, Tp57577_TGAC_v2_gene35055, Tp57577_TGAC_v2_gene20060, Tp57577_TGAC_v2_gene8943, Tp57577_TGAC_v2_gene39925, Tp57577_TGAC_v2_gene20348, Tp57577_TGAC_v2_gene40711, Tp57577_TGAC_v2_gene21826, Tp57577_TGAC_v2_gene13307, Tp57577_TGAC_v2_gene29220, Tp57577_TGAC_v2_gene38356, Tp57577_TGAC_v2_gene2474, Tp57577_TGAC_v2_gene8425, Tp57577_TGAC_v2_gene30104, Tp57577_TGAC_v2_gene35879, Tp57577_TGAC_v2_gene31057, Tp57577_TGAC_v2_gene36314, Tp57577_TGAC_v2_gene26682, Tp57577_TGAC_v2_gene20375, Tp57577_TGAC_v2_gene29963, Tp57577_TGAC_v2_gene24194, Tp57577_TGAC_v2_gene3734, Tp57577_TGAC_v2_gene14843,
Tp57577_TGAC_v2_gene20329, Tp57577_TGAC_v2_gene38920, Tp57577_TGAC_v2_gene11421, Tp57577_TGAC_v2_gene13784, Tp57577_TGAC_v2_gene17461, Tp57577_TGAC_v2_gene32542, Tp57577_TGAC_v2_gene24932, Tp57577_TGAC_v2_gene40533, Tp57577_TGAC_v2_gene2256, Tp57577_TGAC_v2_gene38304, Tp57577_TGAC_v2_gene19089, Tp57577_TGAC_v2_gene27998, Tp57577_TGAC_v2_gene28121, Tp57577_TGAC_v2_gene28527, Tp57577_TGAC_v2_gene219, Tp57577_TGAC_v2_gene38660, Tp57577_TGAC_v2_gene3191, Tp57577_TGAC_v2_gene24851, Tp57577_TGAC_v2_gene3539, Tp57577_TGAC_v2_gene5029, Tp57577_TGAC_v2_gene15012, Tp57577_TGAC_v2_gene26372, Tp57577_TGAC_v2_gene22655, Tp57577_TGAC_v2_gene38841, Tp57577_TGAC_v2_gene5592,
Tp57577_TGAC_v2_gene39278, Tp57577_TGAC_v2_gene4484, Tp57577_TGAC_v2_gene35401, Tp57577_TGAC_v2_gene10892, Tp57577_TGAC_v2_gene36065, Tp57577_TGAC_v2_gene35609, Tp57577_TGAC_v2_gene26880, Tp57577_TGAC_v2_gene12509, Tp57577_TGAC_v2_gene16863, Tp57577_TGAC_v2_gene8919, Tp57577_TGAC_v2_gene4070, Tp57577_TGAC_v2_gene22895, Tp57577_TGAC_v2_gene30077, Tp57577_TGAC_v2_gene15186, Tp57577_TGAC_v2_gene25562, Tp57577_TGAC_v2_gene6044, Tp57577_TGAC_v2_gene18045, Tp57577_TGAC_v2_gene28137, Tp57577_TGAC_v2_gene38101, Tp57577_TGAC_v2_gene29904, Tp57577_TGAC_v2_gene35250, Tp57577_TGAC_v2_gene40273, Tp57577_TGAC_v2_gene39881, Tp57577_TGAC_v2_gene17353, Tp57577_TGAC_v2_gene20070,
Tp57577_TGAC_v2_gene17850, Tp57577_TGAC_v2_gene14107, Tp57577_TGAC_v2_gene23629, Tp57577_TGAC_v2_gene15786, Tp57577_TGAC_v2_gene122, Tp57577_TGAC_v2_gene17700, Tp57577_TGAC_v2_gene38502, Tp57577_TGAC_v2_gene32060, Tp57577_TGAC_v2_gene32329, Tp57577_TGAC_v2_gene17837, Tp57577_TGAC_v2_gene40088, Tp57577_TGAC_v2_gene23637, Tp57577_TGAC_v2_gene30877, Tp57577_TGAC_v2_gene5901, Tp57577_TGAC_v2_gene35850, Tp57577_TGAC_v2_gene28095, Tp57577_TGAC_v2_gene34405, Tp57577_TGAC_v2_gene6902, Tp57577_TGAC_v2_gene14875, Tp57577_TGAC_v2_gene3107, Tp57577_TGAC_v2_gene29188, Tp57577_TGAC_v2_gene17668, Tp57577_TGAC_v2_gene935, Tp57577_TGAC_v2_gene32669, Tp57577_TGAC_v2_gene37719,
Tp57577_TGAC_v2_gene29786, Tp57577_TGAC_v2_gene20071, Tp57577_TGAC_v2_gene32381, Tp57577_TGAC_v2_gene4329, Tp57577_TGAC_v2_gene2592, Tp57577_TGAC_v2_gene28093, Tp57577_TGAC_v2_gene731, Tp57577_TGAC_v2_gene3000, Tp57577_TGAC_v2_gene31907, Tp57577_TGAC_v2_gene39650, Tp57577_TGAC_v2_gene35895, Tp57577_TGAC_v2_gene17889, Tp57577_TGAC_v2_gene18810, Tp57577_TGAC_v2_gene30079, Tp57577_TGAC_v2_gene13422, Tp57577_TGAC_v2_gene30265, Tp57577_TGAC_v2_gene13231, Tp57577_TGAC_v2_gene20291, Tp57577_TGAC_v2_gene29724, Tp57577_TGAC_v2_gene16973, Tp57577_TGAC_v2_gene35322, Tp57577_TGAC_v2_gene30459, Tp57577_TGAC_v2_gene20743, Tp57577_TGAC_v2_gene34164, Tp57577_TGAC_v2_gene17343,
Tp57577_TGAC_v2_gene32738, Tp57577_TGAC_v2_gene30638, Tp57577_TGAC_v2_gene18935, Tp57577_TGAC_v2_gene13559, Tp57577_TGAC_v2_gene14878, Tp57577_TGAC_v2_gene16803, Tp57577_TGAC_v2_gene12327, Tp57577_TGAC_v2_gene14244, Tp57577_TGAC_v2_gene31978, Tp57577_TGAC_v2_gene40345, Tp57577_TGAC_v2_gene30177, Tp57577_TGAC_v2_gene29473, Tp57577_TGAC_v2_gene4156, Tp57577_TGAC_v2_gene39213, Tp57577_TGAC_v2_gene20488, Tp57577_TGAC_v2_gene22606, Tp57577_TGAC_v2_gene33872, Tp57577_TGAC_v2_gene39507, Tp57577_TGAC_v2_gene33381, Tp57577_TGAC_v2_gene1094, Tp57577_TGAC_v2_gene32362, Tp57577_TGAC_v2_gene39653, Tp57577_TGAC_v2_gene30360, Tp57577_TGAC_v2_gene74, Tp57577_TGAC_v2_gene15616,
Tp57577_TGAC_v2_gene37657, Tp57577_TGAC_v2_gene35257, Tp57577_TGAC_v2_gene22051, Tp57577_TGAC_v2_gene17741, Tp57577_TGAC_v2_gene26895, Tp57577_TGAC_v2_gene38543, Tp57577_TGAC_v2_gene22754, Tp57577_TGAC_v2_gene12020, Tp57577_TGAC_v2_gene16113, Tp57577_TGAC_v2_gene23816, Tp57577_TGAC_v2_gene27419, Tp57577_TGAC_v2_gene26720, Tp57577_TGAC_v2_gene39527, Tp57577_TGAC_v2_gene13777, Tp57577_TGAC_v2_gene16659, Tp57577_TGAC_v2_gene11727, Tp57577_TGAC_v2_gene16682, Tp57577_TGAC_v2_gene14286, Tp57577_TGAC_v2_gene436, Tp57577_TGAC_v2_gene37021, Tp57577_TGAC_v2_gene7134, Tp57577_TGAC_v2_gene10109, Tp57577_TGAC_v2_gene14914
